LPS lipid A biosynthesis in Winogradskyella arenosi

Class: Bacterial outer membrane biogenesis. Proteins placed by automatic annotation (unreviewed entries).

Member: UDP-3-O-(3-hydroxymyristoyl)glucosamine N-acyltransferase (EC 2.3.1.191). Genes: lpxD (DFQ08_104152, A0A368ZCI5), lpxD (DFQ08_104114, A0A368ZHV0)
  a UDP-3-O-[(3R)-3-hydroxyacyl]-alpha-D-glucosamine + a (3R)-hydroxyacyl-[ACP] = a UDP-2-N,3-O-bis[(3R)-3-hydroxyacyl]-alpha-D-glucosamine + holo-[ACP] + H(+) [RHEA:53836]
